Organism: Paracoccus thiocyanatus. Proteins placed by automatic annotation (unreviewed entries).

Sub-pathway: betaine aldehyde from choline (cytochrome c reductase route)
Step 1 of 1: choline dehydrogenase (EC 1.1.99.1). Genes: betA (DIE28_02480, A0A3D8PH29)
  choline + A = betaine aldehyde + AH2 [RHEA:17433]

Not placed at a step:
Other members. Genes: betI (DIE28_02470, A0A3D8PGC3)

Pathway: betaine biosynthesis via choline pathway (amine and polyamine biosynthesis) in Paracoccus thiocyanatus.
